Organism: Pandoraea anhela. Proteins placed by automatic annotation (unreviewed entries).

Sub-pathway: L-leucine from 3-methyl-2-oxobutanoate
Step 1 of 4: 2-isopropylmalate synthase (EC 2.3.3.13). Genes: leuA (PAN31108_00559, A0A5E4S683), leuA (PAN31108_03423, A0A5E4WVB9)
  3-methyl-2-oxobutanoate + acetyl-CoA + H2O = (2S)-2-isopropylmalate + CoA + H(+) [RHEA:21524]
Step 2 of 4: 3-isopropylmalate dehydratase (EC 4.2.1.33). Genes: leuD (PAN31108_01594, A0A5E4TRN1), leuC (PAN31108_01596, A0A5E4TTR7), leuD (PAN31108_03082, A0A5E4W7Q3), PAN31108_03081 (A0A5E4WA00)
  (2R,3S)-3-isopropylmalate = (2S)-2-isopropylmalate [RHEA:32287]
Step 3 of 4: 3-isopropylmalate dehydrogenase (EC 1.1.1.85). Genes: leuB (PAN31108_01593, A0A5E4TRL5)
  (2R,3S)-3-isopropylmalate + NAD(+) = 4-methyl-2-oxopentanoate + CO2 + NADH [RHEA:32271]
Step 4 of 4: branched-chain-amino-acid transaminase (EC 2.6.1.42). Genes: PAN31108_04280 (A0A5E4Y529)
  L-isoleucine + 2-oxoglutarate = (S)-3-methyl-2-oxopentanoate + L-glutamate [RHEA:24801]
  L-valine + 2-oxoglutarate = 3-methyl-2-oxobutanoate + L-glutamate [RHEA:24813]
  L-leucine + 2-oxoglutarate = 4-methyl-2-oxopentanoate + L-glutamate [RHEA:18321]

Pathway: L-leucine biosynthesis (amino-acid biosynthesis) in Pandoraea anhela.
